Lipid metabolism > fatty acid biosynthesis > acetyl-CoA generation > plastidial pyruvate dehydrogenase complex > dihydrolipoamide acetyltransferase component E2
Spirodela polyrhiza, MapMan bin assignment (PLAZA 5.0)

Identifier: 5.1.2.2.2
Parent bin: Lipid metabolism > fatty acid biosynthesis > acetyl-CoA generation > plastidial pyruvate dehydrogenase complex

Genes assigned to this bin (2):
- Spipo15G0030700
- Spipo7G0040400
